EMBL GEMs Acidithiobacillus ferrivorans SS3: Cell Envelope Biosynthesis
Organism: Acidithiobacillus ferrivorans SS3
108 reactions and 45 genes.
The model file names no subsystems; reactions are grouped by the subsystem or pathway that their identifiers have in BiGG, VMH, KEGG or MetaCyc, so a group may be only a fragment of its pathway.

1. 3-oxoacyl-[acyl-carrier-protein] reductase (n-C4:0), EC 1.1.1.100
   Acetoacetyl-ACP + H+ + NADPH <-> (3R)-3-Hydroxyacyl-[acyl-carrier protein] + NADP+  (cytosol)
   Genes: WP_014027546.1 or WP_014028850.1

2. 3-hydroxyacyl-[acyl-carrier-protein] dehydratase (n-C4:0), EC 4.2.1.58
   (3R)-3-Hydroxyacyl-[acyl-carrier protein] -> But-2-enoyl-[acyl-carrier protein] + H2O  (cytosol)
   Genes: WP_014028719.1

3. Enoyl-[acyl-carrier-protein] reductase (NADH) (n-C4:0), EC 2.3.1.-
   But-2-enoyl-[acyl-carrier protein] + H+ + NADH -> Butyryl-ACP (n-C4:0ACP) + NAD+  (cytosol)
   Genes: WP_014028094.1

4. 3-oxoacyl-[acyl-carrier-protein] synthase (n-C6:0), EC 2.3.1.86
   Butyryl-ACP (n-C4:0ACP) + H+ + Malonyl-[acyl-carrier protein] -> 3-Oxohexanoyl-[acyl-carrier protein] + Acyl carrier protein + CO2  (cytosol)
   Genes: WP_014028852.1

5. 3-oxoacyl-[acyl-carrier-protein] reductase (n-C6:0), EC 2.3.1.86
   3-Oxohexanoyl-[acyl-carrier protein] + H+ + NADPH <-> (R)-3-Hydroxyhexanoyl-[acyl-carrier protein] + NADP+  (cytosol)
   Genes: WP_014027546.1 or WP_014028850.1

6. 3-hydroxyacyl-[acyl-carrier-protein] dehydratase (n-C6:0), EC 4.2.1.59
   (R)-3-Hydroxyhexanoyl-[acyl-carrier protein] -> H2O + Trans-Hex-2-enoyl-[acyl-carrier protein]  (cytosol)
   Genes: WP_014028719.1

7. Enoyl-[acyl-carrier-protein] reductase (NADH) (n-C6:0), EC 2.3.1.-
   H+ + NADH + Trans-Hex-2-enoyl-[acyl-carrier protein] -> Hexanoyl-ACP (n-C6:0ACP) + NAD+  (cytosol)
   Genes: WP_014028094.1

8. 3-oxoacyl-[acyl-carrier-protein] synthase (n-C8:0), EC 2.3.1.86
   H+ + Hexanoyl-ACP (n-C6:0ACP) + Malonyl-[acyl-carrier protein] -> 3-Oxooctanoyl-[acyl-carrier protein] + Acyl carrier protein + CO2  (cytosol)
   Genes: WP_014028852.1

9. 3-oxoacyl-[acyl-carrier-protein] reductase (n-C8:0), EC 2.3.1.86
   3-Oxooctanoyl-[acyl-carrier protein] + H+ + NADPH <-> (R)-3-Hydroxyoctanoyl-[acyl-carrier protein] + NADP+  (cytosol)
   Genes: WP_014027546.1 or WP_014028850.1

10. 3-hydroxyacyl-[acyl-carrier-protein] dehydratase (n-C8:0), EC 4.2.1.59
   (R)-3-Hydroxyoctanoyl-[acyl-carrier protein] -> H2O + Trans-Oct-2-enoyl-[acyl-carrier protein]  (cytosol)
   Genes: WP_014028719.1

11. Enoyl-[acyl-carrier-protein] reductase (NADH) (n-C8:0), EC 2.3.1.-
   H+ + NADH + Trans-Oct-2-enoyl-[acyl-carrier protein] -> NAD+ + Octanoyl-ACP (n-C8:0ACP)  (cytosol)
   Genes: WP_014028094.1

12. 3-oxoacyl-[acyl-carrier-protein] synthase (n-C10:0), EC 2.3.1.86
   H+ + Malonyl-[acyl-carrier protein] + Octanoyl-ACP (n-C8:0ACP) -> 3-Oxodecanoyl-[acyl-carrier protein] + Acyl carrier protein + CO2  (cytosol)
   Genes: WP_014028852.1

13. 3-oxoacyl-[acyl-carrier-protein] reductase (n-C10:0), EC 2.3.1.86
   3-Oxodecanoyl-[acyl-carrier protein] + H+ + NADPH <-> (R)-3-Hydroxydecanoyl-[acyl-carrier protein] + NADP+  (cytosol)
   Genes: WP_014027546.1 or WP_014028850.1

14. 3-hydroxyacyl-[acyl-carrier-protein] dehydratase (n-C10:0), EC 4.2.1.59
   (R)-3-Hydroxydecanoyl-[acyl-carrier protein] -> H2O + Trans-Dec-2-enoyl-[acyl-carrier protein]  (cytosol)
   Genes: WP_014028719.1

15. Enoyl-[acyl-carrier-protein] reductase (NADH) (n-C10:0), EC 2.3.1.-
   H+ + NADH + Trans-Dec-2-enoyl-[acyl-carrier protein] -> Decanoyl-ACP (n-C10:0ACP) + NAD+  (cytosol)
   Genes: WP_014028094.1

16. 3-oxoacyl-[acyl-carrier-protein] synthase (n-C12:0), EC 2.3.1.86
   Decanoyl-ACP (n-C10:0ACP) + H+ + Malonyl-[acyl-carrier protein] -> 3-Oxododecanoyl-[acyl-carrier protein] + Acyl carrier protein + CO2  (cytosol)
   Genes: WP_014028852.1

17. 3-oxoacyl-[acyl-carrier-protein] reductase (n-C12:0), EC 2.3.1.86
   3-Oxododecanoyl-[acyl-carrier protein] + H+ + NADPH <-> (R)-3-Hydroxydodecanoyl-[acyl-carrier protein] + NADP+  (cytosol)
   Genes: WP_014027546.1 or WP_014028850.1

18. 3-hydroxyacyl-[acyl-carrier-protein] dehydratase (n-C12:0), EC 4.2.1.59
   (R)-3-Hydroxydodecanoyl-[acyl-carrier protein] -> H2O + Trans-Dodec-2-enoyl-[acyl-carrier protein]  (cytosol)
   Genes: WP_014028719.1

19. Enoyl-[acyl-carrier-protein] reductase (NADH) (n-C12:0), EC 2.3.1.-
   H+ + NADH + Trans-Dodec-2-enoyl-[acyl-carrier protein] -> Dodecanoyl-ACP (n-C12:0ACP) + NAD+  (cytosol)
   Genes: WP_014028094.1

20. 3-oxoacyl-[acyl-carrier-protein] synthase (n-C14:0), EC 2.3.1.86
   Dodecanoyl-ACP (n-C12:0ACP) + H+ + Malonyl-[acyl-carrier protein] -> 3-Oxotetradecanoyl-[acyl-carrier protein] + Acyl carrier protein + CO2  (cytosol)
   Genes: WP_014028852.1

21. 3-oxoacyl-[acyl-carrier-protein] reductase (n-C14:0), EC 2.3.1.86
   3-Oxotetradecanoyl-[acyl-carrier protein] + H+ + NADPH <-> (R)-3-Hydroxytetradecanoyl-[acyl-carrier protein] + NADP+  (cytosol)
   Genes: WP_014027546.1 or WP_014028850.1

22. 3-hydroxyacyl-[acyl-carrier-protein] dehydratase (n-C14:0), EC 4.2.1.59
   (R)-3-Hydroxytetradecanoyl-[acyl-carrier protein] -> H2O + Trans-Tetradec-2-enoyl-[acyl-carrier protein]  (cytosol)
   Genes: WP_014028719.1

23. Enoyl-[acyl-carrier-protein] reductase (NADH) (n-C14:0), EC 2.3.1.-
   H+ + NADH + Trans-Tetradec-2-enoyl-[acyl-carrier protein] -> Myristoyl-ACP (n-C14:0ACP) + NAD+  (cytosol)
   Genes: WP_014028094.1

24. 3-oxoacyl-[acyl-carrier-protein] synthase (n-C16:0), EC 2.3.1.86
   H+ + Malonyl-[acyl-carrier protein] + Myristoyl-ACP (n-C14:0ACP) -> 3-Oxohexadecanoyl-[acyl-carrier protein] + Acyl carrier protein + CO2  (cytosol)
   Genes: WP_014028852.1

25. 3-oxoacyl-[acyl-carrier-protein] reductase (n-C16:0), EC 2.3.1.86
   3-Oxohexadecanoyl-[acyl-carrier protein] + H+ + NADPH <-> R-3-hydroxypalmitoyl-[acyl-carrier protein] + NADP+  (cytosol)
   Genes: WP_014027546.1 or WP_014028850.1

26. 3-hydroxyacyl-[acyl-carrier-protein] dehydratase (n-C16:0), EC 4.2.1.59
   R-3-hydroxypalmitoyl-[acyl-carrier protein] -> H2O + Trans-Hexadec-2-enoyl-[acyl-carrier protein]  (cytosol)
   Genes: WP_014028719.1

27. Enoyl-[acyl-carrier-protein] reductase (NADH) (n-C16:0), EC 1.3.1.9
   H+ + NADH + Trans-Hexadec-2-enoyl-[acyl-carrier protein] -> NAD+ + Palmitoyl-ACP (n-C16:0ACP)  (cytosol)
   Genes: WP_014028094.1

28. 3-oxoacyl-[acyl-carrier-protein] synthase (n-C18:0), EC 2.3.1.41
   H+ + Malonyl-[acyl-carrier protein] + Palmitoyl-ACP (n-C16:0ACP) -> 3-Oxooctadecanoyl-[acyl-carrier protein] + Acyl carrier protein + CO2  (cytosol)
   Genes: WP_014028852.1

29. 3-oxoacyl-[acyl-carrier-protein] reductase (n-C18:0), EC 1.1.1.100
   3-Oxooctadecanoyl-[acyl-carrier protein] + H+ + NADPH <-> (R)-3-Hydroxyoctadecanoyl-[acyl-carrier protein] + NADP+  (cytosol)
   Genes: WP_014027546.1 or WP_014028850.1

30. 3-hydroxyacyl-[acyl-carrier-protein] dehydratase (n-C18:0), EC 4.2.1.61
   (R)-3-Hydroxyoctadecanoyl-[acyl-carrier protein] -> H2O + Trans-octadec-2-enoyl-[acyl-carrier protein]  (cytosol)
   Genes: WP_014028719.1

31. Enoyl-[acyl-carrier-protein] reductase (NADH) (n-C18:0), EC 1.3.1.9
   H+ + NADH + Trans-octadec-2-enoyl-[acyl-carrier protein] -> NAD+ + Octadecanoyl-ACP (n-C18:0ACP)  (cytosol)
   Genes: WP_014028094.1

32. Enoyl-[acyl-carrier-protein] reductase (NADPH) (n-C18:0), EC 1.3.1.10
   H+ + NADPH + Trans-octadec-2-enoyl-[acyl-carrier protein] -> NADP+ + Octadecanoyl-ACP (n-C18:0ACP)  (cytosol)
   Genes: WP_014028094.1

33. Acyl-[acyl-carrier-protein] synthetase (n-C14:0), EC 6.2.1.20
   Acyl carrier protein + ATP + Tetradecanoate (n-C14:0) -> AMP + Myristoyl-ACP (n-C14:0ACP) + Diphosphate  (cytosol)
   Genes: WP_014027656.1 or WP_014030125.1 or (WP_014028851.1 and WP_014029358.1)

34. Acyl-[acyl-carrier-protein] synthetase  (n-C14:1), EC 6.2.1.20
   Acyl carrier protein + ATP + Tetradecenoate (n-C14:1) -> AMP + Diphosphate + Cis-tetradec-7-enoyl-[acyl-carrier protein] (n-C14:1)  (cytosol)
   Genes: WP_014027656.1 or WP_014030125.1 or (WP_014028851.1 and WP_014029358.1)

35. 3-oxoacyl-[acyl-carrier-protein] synthase (n-C16:1), EC 2.3.1.41
   H+ + Malonyl-[acyl-carrier protein] + Cis-tetradec-7-enoyl-[acyl-carrier protein] (n-C14:1) -> 3-oxo-cis-palm-9-eoyl-[acyl-carrier protein] + Acyl carrier protein + CO2  (cytosol)
   Genes: WP_014028852.1

36. 3-oxoacyl-[acyl-carrier-protein] reductase (n-C16:1), EC 1.1.1.100
   3-oxo-cis-palm-9-eoyl-[acyl-carrier protein] + H+ + NADPH -> (R)-3-hydroxy-cis-palm-9-eoyl-[acyl-carrier protein] + NADP+  (cytosol)
   Genes: WP_014027546.1 or WP_014028850.1

37. 3-hydroxyacyl-[acyl-carrier-protein] dehydratase (n-C16:1), EC 4.2.1.61
   (R)-3-hydroxy-cis-palm-9-eoyl-[acyl-carrier protein] -> H2O + Trans-3-cis-9-palmitoleoyl-[acyl-carrier protein]  (cytosol)
   Genes: WP_014028719.1

38. Enoyl-[acyl-carrier-protein] reductase (NADH) (n-C16:1), EC 1.3.1.9
   H+ + NADH + Trans-3-cis-9-palmitoleoyl-[acyl-carrier protein] -> Cis-hexadec-9-enoyl-[acyl-carrier protein] (n-C16:1) + NAD+  (cytosol)
   Genes: WP_014028094.1

39. 3-oxoacyl-[acyl-carrier-protein] synthase (n-C18:1), EC 2.3.1.179
   H+ + Cis-hexadec-9-enoyl-[acyl-carrier protein] (n-C16:1) + Malonyl-[acyl-carrier protein] -> 3-oxo-cis-vacc-11-enoyl-[acyl-carrier protein] + Acyl carrier protein + CO2  (cytosol)
   Genes: WP_014028852.1

40. 3-oxoacyl-[acyl-carrier-protein] reductase (n-C18:1), EC 1.1.1.100
   3-oxo-cis-vacc-11-enoyl-[acyl-carrier protein] + H+ + NADPH -> (R)-3-hydroxy-cis-vacc-11-enoyl-[acyl-carrier protein] + NADP+  (cytosol)
   Genes: WP_014027546.1 or WP_014028850.1

41. 3-hydroxyacyl-[acyl-carrier-protein] dehydratase (n-C18:1), EC 4.2.1.61
   (R)-3-hydroxy-cis-vacc-11-enoyl-[acyl-carrier protein] -> H2O + Trans-3-cis-11-vacceoyl-[acyl-carrier protein]  (cytosol)
   Genes: WP_014028719.1

42. Enoyl-[acyl-carrier-protein] reductase (NADH) (n-C18:1), EC 1.3.1.9
   H+ + NADH + Trans-3-cis-11-vacceoyl-[acyl-carrier protein] -> NAD+ + Cis-octadec-11-enoyl-[acyl-carrier protein] (n-C18:1)  (cytosol)
   Genes: WP_014028094.1

43. Enoyl-[acyl-carrier-protein] reductase (NADPH) (n-C18:1), EC 1.3.1.10
   H+ + NADPH + Trans-3-cis-11-vacceoyl-[acyl-carrier protein] -> NADP+ + Cis-octadec-11-enoyl-[acyl-carrier protein] (n-C18:1)  (cytosol)
   Genes: WP_014028094.1

44. Acyl-[acyl-carrier-protein] synthetase  (n-C16:0), EC 6.2.1.20
   Acyl carrier protein + ATP + Hexadecanoate (n-C16:0) -> AMP + Palmitoyl-ACP (n-C16:0ACP) + Diphosphate  (cytosol)
   Genes: WP_014027656.1 or WP_014030125.1 or (WP_014028851.1 and WP_014029358.1)

45. Acyl-[acyl-carrier-protein] synthetase  (n-C16:1)
   Acyl carrier protein + ATP + Hexadecenoate (n-C16:1) -> AMP + Cis-hexadec-9-enoyl-[acyl-carrier protein] (n-C16:1) + Diphosphate  (cytosol)
   Genes: WP_014027656.1 or WP_014030125.1 or (WP_014028851.1 and WP_014029358.1)

46. Acyl-[acyl-carrier-protein] synthetase  (n-C18:1)
   Acyl carrier protein + ATP + Octadecenoate (n-C18:1) -> AMP + Cis-octadec-11-enoyl-[acyl-carrier protein] (n-C18:1) + Diphosphate  (cytosol)
   Genes: WP_014027656.1 or WP_014030125.1 or (WP_014028851.1 and WP_014029358.1)

47. Acyl-[acyl-carrier-protein] synthetase  (n-C18:0), EC 6.2.1.20
   Acyl carrier protein + ATP + Octadecanoate (n-C18:0) -> AMP + Octadecanoyl-ACP (n-C18:0ACP) + Diphosphate  (cytosol)
   Genes: WP_014027656.1 or WP_014030125.1 or (WP_014028851.1 and WP_014029358.1)

48. Acyl-[acyl-carrier-protein] synthetase  (n-C12:0), EC 6.2.1.
   Acyl carrier protein + ATP + Dodecanoate (n-C12:0) -> AMP + Dodecanoyl-ACP (n-C12:0ACP) + Diphosphate  (cytosol)
   Genes: WP_014027656.1 or WP_014030125.1 or (WP_014028851.1 and WP_014029358.1)

49. Acyl-[acyl-carrier-protein] synthetase  (n-C10:0), EC 6.2.1.20
   Acyl carrier protein + ATP + Decanoate (n-C10:0) -> AMP + Decanoyl-ACP (n-C10:0ACP) + Diphosphate  (cytosol)
   Genes: WP_014027656.1 or WP_014030125.1 or (WP_014028851.1 and WP_014029358.1)

50. Acyl-[acyl-carrier-protein] synthetase  (n-C8:0), EC 6.2.1.
   Acyl carrier protein + ATP + Octanoate (n-C8:0) -> AMP + Octanoyl-ACP (n-C8:0ACP) + Diphosphate  (cytosol)
   Genes: WP_014027656.1 or WP_014030125.1 or (WP_014028851.1 and WP_014029358.1)

51. Enoyl-[acyl-carrier-protein] reductase (NADPH) (n-C16:1), EC 1.3.1.10
   H+ + NADPH + Trans-3-cis-9-palmitoleoyl-[acyl-carrier protein] -> Cis-hexadec-9-enoyl-[acyl-carrier protein] (n-C16:1) + NADP+  (cytosol)
   Genes: WP_014028094.1

52. Fatty-acyl-ACP hydrolase, EC 3.1.2.14
   H2O + Cis-tetradec-7-enoyl-[acyl-carrier protein] (n-C14:1) -> Acyl carrier protein + H+ + Tetradecenoate (n-C14:1)  (cytosol)

53. Enoyl-[acyl-carrier-protein] reductase (NADPH) (n-C16:0), EC 1.3.1.10
   H+ + NADPH + Trans-Hexadec-2-enoyl-[acyl-carrier protein] -> NADP+ + Palmitoyl-ACP (n-C16:0ACP)  (cytosol)
   Genes: WP_014028094.1

54. Enoyl-[acyl-carrier-protein] reductase (NADPH) (n-C14:0), EC 2.3.1.86
   H+ + NADPH + Trans-Tetradec-2-enoyl-[acyl-carrier protein] -> Myristoyl-ACP (n-C14:0ACP) + NADP+  (cytosol)
   Genes: WP_014028094.1

55. Enoyl-[acyl-carrier-protein] reductase (NADPH) (n-C12:0), EC 2.3.1.86
   H+ + NADPH + Trans-Dodec-2-enoyl-[acyl-carrier protein] -> Dodecanoyl-ACP (n-C12:0ACP) + NADP+  (cytosol)
   Genes: WP_014028094.1

56. Enoyl-[acyl-carrier-protein] reductase (NADPH) (n-C10:0), EC 2.3.1.86
   H+ + NADPH + Trans-Dec-2-enoyl-[acyl-carrier protein] -> Decanoyl-ACP (n-C10:0ACP) + NADP+  (cytosol)
   Genes: WP_014028094.1

57. Trans-2-decenoyl-ACP isomerase
   Trans-Dec-2-enoyl-[acyl-carrier protein] <-> Cis-dec-3-enoyl-[acyl-carrier protein] (n-C10:1)  (cytosol)
   Genes: WP_014028719.1

58. 3-oxoacyl-[acyl-carrier-protein] synthase (n-C12:1), EC 2.3.1.41
   Cis-dec-3-enoyl-[acyl-carrier protein] (n-C10:1) + H+ + Malonyl-[acyl-carrier protein] -> 3-oxo-cis-dodec-5-enoyl-[acyl-carrier protein] + Acyl carrier protein + CO2  (cytosol)
   Genes: WP_014028852.1

59. 3-oxoacyl-[acyl-carrier-protein] reductase (n-C12:1), EC 1.1.1.100
   3-oxo-cis-dodec-5-enoyl-[acyl-carrier protein] + H+ + NADPH -> (R)-3-hydroxy-cis-dodec-5-enoyl-[acyl-carrier protein] + NADP+  (cytosol)
   Genes: WP_014027546.1 or WP_014028850.1

60. 3-hydroxyacyl-[acyl-carrier-protein] dehydratase (n-C12:1), EC 4.2.1.61
   (R)-3-hydroxy-cis-dodec-5-enoyl-[acyl-carrier protein] -> H2O + Trans-3-cis-5-dodecenoyl-[acyl-carrier protein]  (cytosol)
   Genes: WP_014028719.1

61. Enoyl-[acyl-carrier-protein] reductase (NADH) (n-C12:1), EC 1.3.1.9
   H+ + NADH + Trans-3-cis-5-dodecenoyl-[acyl-carrier protein] -> Cis-dodec-5-enoyl-[acyl-carrier protein] (n-C12:1) + NAD+  (cytosol)
   Genes: WP_014028094.1

62. 3-oxoacyl-[acyl-carrier-protein] synthase (n-C14:1), EC 2.3.1.41
   Cis-dodec-5-enoyl-[acyl-carrier protein] (n-C12:1) + H+ + Malonyl-[acyl-carrier protein] -> 3-oxo-cis-myristol-7-eoyl-[acyl-carrier protein] + Acyl carrier protein + CO2  (cytosol)
   Genes: WP_014028852.1

63. 3-oxoacyl-[acyl-carrier-protein] reductase (n-C14:1), EC 1.1.1.100
   3-oxo-cis-myristol-7-eoyl-[acyl-carrier protein] + H+ + NADPH -> (R)-3-hydroxy-cis-myristol-7-eoyl-[acyl-carrier protein] + NADP+  (cytosol)
   Genes: WP_014027546.1 or WP_014028850.1

64. 3-hydroxyacyl-[acyl-carrier-protein] dehydratase (n-C14:1), EC 4.2.1.61
   (R)-3-hydroxy-cis-myristol-7-eoyl-[acyl-carrier protein] -> H2O + Trans-3-cis-7-myristoleoyl-[acyl-carrier protein]  (cytosol)
   Genes: WP_014028719.1

65. Enoyl-[acyl-carrier-protein] reductase (NADH) (n-C14:1), EC 1.3.1.9
   H+ + NADH + Trans-3-cis-7-myristoleoyl-[acyl-carrier protein] -> NAD+ + Cis-tetradec-7-enoyl-[acyl-carrier protein] (n-C14:1)  (cytosol)
   Genes: WP_014028094.1

66. Enoyl-[acyl-carrier-protein] reductase (NADPH) (n-C14:1), EC 1.3.1.10
   H+ + NADPH + Trans-3-cis-7-myristoleoyl-[acyl-carrier protein] -> NADP+ + Cis-tetradec-7-enoyl-[acyl-carrier protein] (n-C14:1)  (cytosol)
   Genes: WP_014028094.1

67. Enoyl-[acyl-carrier-protein] reductase (NADPH) (n-C12:1), EC 1.3.1.10
   H+ + NADPH + Trans-3-cis-5-dodecenoyl-[acyl-carrier protein] -> Cis-dodec-5-enoyl-[acyl-carrier protein] (n-C12:1) + NADP+  (cytosol)
   Genes: WP_014028094.1

68. Enoyl-[acyl-carrier-protein] reductase (NADPH) (n-C8:0), EC 2.3.1.86
   H+ + NADPH + Trans-Oct-2-enoyl-[acyl-carrier protein] -> NADP+ + Octanoyl-ACP (n-C8:0ACP)  (cytosol)
   Genes: WP_014028094.1

69. Enoyl-[acyl-carrier-protein] reductase (NADPH) (n-C6:0), EC 2.3.1.86
   H+ + NADPH + Trans-Hex-2-enoyl-[acyl-carrier protein] -> Hexanoyl-ACP (n-C6:0ACP) + NADP+  (cytosol)
   Genes: WP_014028094.1

70. Enoyl-[acyl-carrier-protein] reductase (NADPH) (n-C4:0), EC 2.3.1.86
   But-2-enoyl-[acyl-carrier protein] + H+ + NADPH -> Butyryl-ACP (n-C4:0ACP) + NADP+  (cytosol)
   Genes: WP_014028094.1

71. D-alanine-D-alanine ligase (reversible), EC 6.3.2.4
   2 D-Alanine + ATP <-> ADP + D-Alanyl-D-alanine + H+ + Phosphate  (cytosol)
   Genes: WP_014030140.1

72. UDP-N-acetylmuramoyl-L-alanyl-D-glutamyl-meso-2,6-diaminopimeloyl-D-alanyl-D-alanine synthetase, EC 6.3.2.10
   D-Alanyl-D-alanine + ATP + UDP-N-acetylmuramoyl-L-alanyl-D-gamma-glutamyl-meso-2,6-diaminopimelate -> ADP + H+ + Phosphate + UDP-N-acetylmuramoyl-L-alanyl-D-glutamyl-meso-2,6-diaminopimeloyl-D-alanyl-D-alanine  (cytosol)
   Genes: WP_014030133.1

73. Phospho-N-acetylmuramoyl-pentapeptide-transferase (meso-2,6-diaminopimelate), EC 2.7.8.13
   Undecaprenyl phosphate + UDP-N-acetylmuramoyl-L-alanyl-D-glutamyl-meso-2,6-diaminopimeloyl-D-alanyl-D-alanine -> Undecaprenyl-diphospho-N-acetylmuramoyl-L-alanyl-D-glutamyl-meso-2,6-diaminopimeloyl-D-alanyl-D-alanine + UMP  (cytosol)
   Genes: WP_014030134.1

74. UDP-N-acetylglucosamine-N-acetylmuramyl-(pentapeptide)pyrophosphoryl-undecaprenol N-acetylglucosamine transferase, EC 2.4.1.227
   UDP-N-acetyl-D-glucosamine + Undecaprenyl-diphospho-N-acetylmuramoyl-L-alanyl-D-glutamyl-meso-2,6-diaminopimeloyl-D-alanyl-D-alanine -> H+ + Undecaprenyl-diphospho-N-acetylmuramoyl-(N-acetylglucosamine)-L-ala-D-glu-meso-2,6-diaminopimeloyl-D-ala-D-ala + UDP  (cytosol)
   Genes: WP_014030137.1

75. Fatty-acid-CoA thioesterase (tetradecanoate), EC 3.1.2.2
   H2O + Tetradecanoyl-CoA (n-C14:0CoA) -> CoA + H+ + Tetradecanoate (n-C14:0)  (cytosol)

76. Fatty-acid-CoA thioesterase (hexadecanoate), EC 3.1.2.22
   H2O + Palmitoyl-CoA (n-C16:0CoA) -> CoA + H+ + Hexadecanoate (n-C16:0)  (cytosol)

77. Fatty-acid-CoA thioesterase (octadecanoate), EC 3.1.2.2
   H2O + Stearoyl-CoA (n-C18:0CoA) -> CoA + H+ + Octadecanoate (n-C18:0)  (cytosol)

78. Fatty-acid-CoA thioesterase (octanoate)
   H2O + Octanoyl-CoA (n-C8:0CoA) -> CoA + H+ + Octanoate (n-C8:0)  (cytosol)

79. Fatty-acid-CoA ligase (tetradecenoate transport via vectoral Co-A coupling)
   ATP [cytosol] + CoA [cytosol] + H+ [periplasm] + Tetradecenoate (n-C14:1) [periplasm] -> AMP [cytosol] + H+ [cytosol] + Diphosphate [cytosol] + Tetradecenoyl-CoA (n-C14:1CoA) [cytosol]

80. Fatty-acid-CoA ligase (hexadecenoate transport via vectoral Co-A coupling)
   ATP [cytosol] + CoA [cytosol] + H+ [periplasm] + Hexadecenoate (n-C16:1) [periplasm] -> AMP [cytosol] + H+ [cytosol] + Hexadecenoyl-CoA (n-C16:1CoA) [cytosol] + Diphosphate [cytosol]

81. Fatty-acid-CoA thioesterase (hexadecenoate)
   H2O + Hexadecenoyl-CoA (n-C16:1CoA) -> CoA + H+ + Hexadecenoate (n-C16:1)  (cytosol)

82. Glucosamine-1-phosphate N-acetyltransferase, EC 2.3.1.157
   Acetyl-CoA + D-Glucosamine 1-phosphate -> N-Acetyl-D-glucosamine 1-phosphate + CoA + H+  (cytosol)
   Genes: WP_014030479.1

83. UDP-N-acetylglucosamine diphosphorylase, EC 2.7.7.23
   N-Acetyl-D-glucosamine 1-phosphate + H+ + UTP -> Diphosphate + UDP-N-acetyl-D-glucosamine  (cytosol)
   Genes: WP_014030479.1

84. UDP-N-acetylglucosamine 1-carboxyvinyltransferase, EC 2.5.1.7
   Phosphoenolpyruvate + UDP-N-acetyl-D-glucosamine -> Phosphate + UDP-N-acetyl-3-O-(1-carboxyvinyl)-D-glucosamine  (cytosol)
   Genes: WP_014030235.1

85. UDP-N-acetylenolpyruvoylglucosamine reductase, EC 1.3.1.98
   H+ + NADPH + UDP-N-acetyl-3-O-(1-carboxyvinyl)-D-glucosamine -> NADP+ + UDP-N-acetylmuramate  (cytosol)
   Genes: WP_014030139.1

86. UDP-N-acetylmuramoyl-L-alanine synthetase, EC 6.3.2.8
   L-Alanine + ATP + UDP-N-acetylmuramate -> ADP + H+ + Phosphate + UDP-N-acetylmuramoyl-L-alanine  (cytosol)
   Genes: WP_014030138.1

87. UDP-N-acetylmuramoyl-L-alanyl-D-glutamate synthetase, EC 6.3.2.9
   ATP + D-Glutamate + UDP-N-acetylmuramoyl-L-alanine -> ADP + H+ + Phosphate + UDP-N-acetylmuramoyl-L-alanyl-D-glutamate  (cytosol)
   Genes: WP_014030135.1

88. UDP-N-acetylmuramoyl-L-alanyl-D-glutamyl-meso-2,6-diaminopimelate synthetase, EC 6.3.2.13
   Meso-2,6-Diaminoheptanedioate + ATP + UDP-N-acetylmuramoyl-L-alanyl-D-glutamate -> ADP + H+ + Phosphate + UDP-N-acetylmuramoyl-L-alanyl-D-gamma-glutamyl-meso-2,6-diaminopimelate  (cytosol)
   Genes: WP_014030132.1

89. Alpha-D-glucose cytidylyltransferase, EC 2.7.7.33
   CTP + D-Glucose 1-phosphate + H+ <-> Diphosphate + CDP-glucose  (cytosol)
   Genes: WP_014028593.1

90. CDP glucose 4 6 dehydratase, EC 4.2.1.45
   CDP-glucose -> H2O + CDP-4-dehydro-6-deoxy-D-glucose  (cytosol)

91. CDP 4 dehydro 6 deoxyglucose reductase
   H+ + NADH + CDP-4-dehydro-6-deoxy-D-glucose -> H2O + NAD+ + CDP-4-dehydro-3-6-dideoxy-D-glucose  (cytosol)

92. CDP abequose synthase
   H+ + NADH + CDP-4-dehydro-3-6-dideoxy-D-glucose -> NAD+ + CDP-abequose  (cytosol)

93. Glucose-1-phosphate thymidylyltransferase, EC 2.7.7.24
   DTTP + D-Glucose 1-phosphate + H+ -> DTDPglucose + Diphosphate  (cytosol)
   Genes: WP_014028593.1 or WP_014030526.1 or WP_014030539.1

94. DTDPglucose 4,6-dehydratase, EC 4.2.1.46
   DTDPglucose -> DTDP-4-dehydro-6-deoxy-D-glucose + H2O  (cytosol)
   Genes: WP_014030330.1 or WP_014030525.1 or WP_014030536.1 or WP_041650605.1

95. DTDP-4-dehydrorhamnose 3,5-epimerase, EC 5.1.3.13
   DTDP-4-dehydro-6-deoxy-D-glucose -> DTDP-4-dehydro-6-deoxy-L-mannose  (cytosol)
   Genes: WP_014028590.1 or WP_014030538.1

96. DTDP-4-dehydrorhamnose reductase, EC 1.1.1.133
   DTDP-4-dehydro-6-deoxy-L-mannose + H+ + NADPH -> DTDP-L-rhamnose + NADP+  (cytosol)
   Genes: WP_014030537.1

97. UTP-glucose-1-phosphate uridylyltransferase (irreversible), EC 2.7.7.9
   D-Glucose 1-phosphate + H+ + UTP -> Diphosphate + UDPglucose  (cytosol)
   Genes: WP_014028151.1 or WP_014028736.1

98. UDPglucose 6-dehydrogenase, EC 1.1.1.22
   H2O + 2 NAD+ + UDPglucose -> 3 H+ + 2 NADH + UDP-D-glucuronate  (cytosol)
   Genes: WP_014028430.1 or WP_014029138.1

99. Glutamine-fructose-6-phosphate transaminase, EC 2.6.1.16
   D-Fructose 6-phosphate + L-Glutamine -> D-Glucosamine 6-phosphate + L-Glutamate  (cytosol)
   Genes: WP_014030478.1

100. Phosphoglucosamine mutase, EC 5.4.2.10
   D-Glucosamine 1-phosphate <-> D-Glucosamine 6-phosphate  (cytosol)
   Genes: WP_014029894.1

101. Glutamate racemase, EC 5.1.1.3
   D-Glutamate <-> L-Glutamate  (cytosol)
   Genes: WP_014027809.1

102. Myo-inositol 1-phosphatase, EC 3.1.3.25
   H2O + 1D-myo-Inositol 1-phosphate -> Myo-Inositol + Phosphate  (cytosol)
   Genes: WP_014027697.1 or WP_014028517.1

103. O-antigen Acetyl-Transferase
   Acetyl-CoA + Undecaprenyl diphosphate galactose-rhamnose-mannose-abequose -> CoA + Undecaprenyl diphosphate galactose-rhamnose-mannose-abequose-acetyl  (cytosol)

104. Undecaprenyl-diphosphatase
   H2O + Undecaprenyl diphosphate -> H+ + Phosphate + Undecaprenyl phosphate  (cytosol)
   Genes: WP_014028448.1 or WP_081463248.1

105. Undecaprenyl phosphate 4-amino-4-deoxy L-arabinose synthase
   Undecaprenyl phosphate + Uridine 5''-diphospho-{beta}-4-deoxy-4-amino-L-arabinose -> Undecaprenyl phosphate-4-amino-4-deoxy-L-arabinose + UDP  (cytosol)
   Genes: WP_014027577.1 or WP_014029413.1 or WP_014030118.1

106. Undecaprenyl-diphosphatase (periplasm)
   H2O + Undecaprenyl diphosphate -> H+ + Phosphate + Undecaprenyl phosphate  (extracellular space)
   Genes: WP_014028448.1

107. GDP-mannose phyrophosphatase, EC 3.6.1.21
   GDP-D-mannose + H2O -> GMP + 2 H+ + D-Mannose 1-phosphate  (cytosol)

108. Mannose-1-phosphate guanylyltransferase (GDP), EC 2.7.7.22
   GDP + H+ + D-Mannose 1-phosphate -> GDP-D-mannose + Phosphate  (cytosol)
   Genes: WP_014028573.1 or WP_014030228.1

Genes: WP_014028719.1, WP_014027546.1, WP_014028850.1, WP_014028852.1, WP_014027656.1, WP_014030125.1, WP_014028851.1, WP_014029358.1, WP_014030140.1, WP_014028094.1, WP_014030479.1, WP_014028593.1, WP_014030526.1, WP_014030539.1, WP_014028151.1, WP_014028736.1, WP_014030478.1, WP_014027809.1, WP_014028573.1, WP_014030228.1, WP_014027697.1, WP_014028517.1, WP_014030134.1, WP_014029894.1, WP_014028590.1, WP_014030538.1, WP_014030537.1, WP_014030330.1, WP_014030525.1, WP_014030536.1, WP_041650605.1, WP_014030132.1, WP_014030235.1, WP_014030137.1, WP_014030135.1, WP_014030138.1, WP_014030139.1, WP_014028448.1, WP_081463248.1, WP_014028430.1, WP_014029138.1, WP_014030133.1, WP_014027577.1, WP_014029413.1, WP_014030118.1